One subsystem of EMBL GEMs Desulfomicrobium escambiense DSM 10707, a genome-scale metabolic model of Desulfomicrobium escambiense DSM 10707: 12 reactions and 13 genes.
The model file names no subsystems; reactions are grouped by the subsystem or pathway that their identifiers have in BiGG, VMH, KEGG or MetaCyc, so a group may be only a fragment of its pathway.

- L-Aspartate + ATP ⇌ 4-Phospho-L-aspartate + ADP in the cytosol. Aspartate kinase (EC 2.7.2.4), encoded by WP_028577240.1 or WP_051307120.1.
- L-Aspartate 4-semialdehyde + NADP+ + Phosphate ⇌ 4-Phospho-L-aspartate + H+ + NADPH in the cytosol. Aspartate-semialdehyde dehydrogenase (EC 1.2.1.11), encoded by WP_028578349.1.
- L-Homoserine + NADP+ ⇌ L-Aspartate 4-semialdehyde + H+ + NADPH in the cytosol. Homoserine dehydrogenase (NADPH) (EC 1.1.1.3), encoded by WP_051307002.1.
- L-Aspartate 4-semialdehyde + Pyruvate → 2,3-Dihydrodipicolinate + H+ + 2 H2O in the cytosol. Dihydrodipicolinate synthase, encoded by WP_028577648.1.
- 2,3-Dihydrodipicolinate + H+ + NADPH → NADP+ + 2,3,4,5-Tetrahydrodipicolinate in the cytosol. Dihydrodipicolinate reductase (NADPH) (EC 1.3.1.26), encoded by WP_028576797.1 or WP_051307141.1.
- H2O + Succinyl-CoA + 2,3,4,5-Tetrahydrodipicolinate → CoA + N-Succinyl-2-L-amino-6-oxoheptanedioate in the cytosol. Tetrahydrodipicolinate succinylase (EC 2.3.1.117), encoded by WP_028578112.1.
- 2-Oxoglutarate + N-Succinyl-LL-2,6-diaminoheptanedioate ⇌ L-Glutamate + N-Succinyl-2-L-amino-6-oxoheptanedioate in the cytosol. Succinyldiaminopimelate transaminase (EC 2.6.1.17), no gene assigned.
- ATP + L-Homoserine → ADP + H+ + O-Phospho-L-homoserine in the cytosol. Homoserine kinase (EC 2.7.1.39), no gene assigned.
- H2O + O-Phospho-L-homoserine → Phosphate + L-Threonine in the cytosol. Threonine synthase (EC 4.2.3.1), encoded by WP_028576940.1.
- H2O + N-Succinyl-LL-2,6-diaminoheptanedioate → LL-2,6-Diaminoheptanedioate + Succinate in the cytosol. Succinyl-diaminopimelate desuccinylase (EC 3.5.1.18), encoded by WP_028578308.1 or WP_051307011.1.
- LL-2,6-Diaminoheptanedioate ⇌ Meso-2,6-Diaminoheptanedioate in the cytosol. Diaminopimelate epimerase (EC 5.1.1.7), encoded by WP_028577649.1.
- Meso-2,6-Diaminoheptanedioate + H+ → CO2 + L-Lysine in the cytosol. Diaminopimelate decarboxylase (EC 4.1.1.20), encoded by WP_028577718.1.

Genes: WP_028578349.1, WP_028577240.1, WP_051307120.1, WP_028577718.1, WP_028577649.1, WP_028576797.1, WP_051307141.1, WP_028577648.1, WP_051307002.1, WP_028578308.1, WP_051307011.1, WP_028578112.1, WP_028576940.1

Subsystem: Threonine and Lysine Metabolism